Pantothenate and CoA biosynthesis - Mycobacterium branderi
KEGG pathway mbrd00770
Organism: Mycobacterium branderi (Prokaryotes > Bacteria > Actinomycetota > Mycobacterium)
The steps and any description are KEGG's general ones. This genome's genes are matched to them by orthology.
Class: Metabolism > Metabolism of cofactors and vitamins

Pantothenate biosynthesis, valine/L-aspartate => pantothenate (module M00119, complete in this genome)
1. L-Valine <=> 3-Methyl-2-oxobutanoic acid. L-Valine + 2-Oxoglutarate <=> 3-Methyl-2-oxobutanoic acid + L-Glutamate (R01214, EC 2.6.1.42). Catalysed by branched-chain amino acid aminotransferase: ilvE (MBRA_36110).
2. 3-Methyl-2-oxobutanoic acid => 2-Dehydropantoate. 5,10-Methylenetetrahydrofolate + 3-Methyl-2-oxobutanoic acid + H2O <=> Tetrahydrofolate + 2-Dehydropantoate (R01226, EC 2.1.2.11). Catalysed by 3-methyl-2-oxobutanoate hydroxymethyltransferase: panB (MBRA_35840).
3. 2-Dehydropantoate <=> (R)-Pantoate. (R)-Pantoate + NADP+ <=> 2-Dehydropantoate + NADPH + H+ (R02472, EC 1.1.1.169). Catalysed by 2-dehydropantoate 2-reductase: MBRA_43810.
4. New starting compound: L-Aspartate => beta-Alanine. L-Aspartate <=> beta-Alanine + CO2 (R00489, EC 4.1.1.11). Catalysed by aspartate 1-decarboxylase: panD (MBRA_19620).
5. (R)-Pantoate + beta-Alanine => Pantothenate. ATP + (R)-Pantoate + beta-Alanine <=> AMP + Diphosphate + Pantothenate (R02473, EC 6.3.2.1). Catalysed by pantoate--beta-alanine ligase: panC (MBRA_19610).

Coenzyme A biosynthesis, pantothenate => CoA (module M00120, complete in this genome)
1. Pantothenate => D-4'-Phosphopantothenate. ATP + Pantothenate <=> ADP + D-4'-Phosphopantothenate (R03018, EC 2.7.1.33). Catalysed by type I pantothenate kinase: coaA (MBRA_27190); type III pantothenate kinase: coaX (MBRA_19630).
2. D-4'-Phosphopantothenate => (R)-4'-Phosphopantothenoyl-L-cysteine. CTP + D-4'-Phosphopantothenate + L-Cysteine <=> CMP + Diphosphate + (R)-4'-Phosphopantothenoyl-L-cysteine (R04231, EC 6.3.2.5). Catalysed by phosphopantothenoylcysteine decarboxylase / phosphopantothenate---cysteine ligase: coaBC (MBRA_43190).
3. (R)-4'-Phosphopantothenoyl-L-cysteine => Pantetheine 4'-phosphate. (R)-4'-Phosphopantothenoyl-L-cysteine <=> Pantetheine 4'-phosphate + CO2 (R03269, EC 4.1.1.36). Catalysed by phosphopantothenoylcysteine decarboxylase / phosphopantothenate---cysteine ligase: coaBC.
4. Pantetheine 4'-phosphate <=> Dephospho-CoA. ATP + Pantetheine 4'-phosphate <=> Diphosphate + Dephospho-CoA (R03035, EC 2.7.7.3). Catalysed by pantetheine-phosphate adenylyltransferase: coaD (MBRA_48150).
5. Dephospho-CoA => CoA. ATP + Dephospho-CoA <=> ADP + CoA (R00130, EC 2.7.1.24). Catalysed by dephospho-CoA kinase: coaE (MBRA_41100).

Further reactions
- 3-Aminopropanal => beta-Alanine. 3-Aminopropanal + NAD+ + H2O <=> beta-Alanine + NADH + H+ (R00904, EC 1.2.1.3). Catalysed by aldehyde dehydrogenase (NAD+): MBRA_31390, MBRA_32880, MBRA_50400, MBRA_51760, MBRA_55620, MBRA_56760, MBRA_12920, MBRA_14200, MBRA_14700, MBRA_15520, aldA (MBRA_21640).
- Pantetheine 4'-phosphate <=> Dephospho-CoA. Dephospho-CoA + H2O <=> Pantetheine 4'-phosphate + AMP (R03036, EC 3.6.1.9). Catalysed by nucleoside triphosphate diphosphatase: mazG (MBRA_26490).
- CoA + Apo-[acyl-carrier protein] => Acyl-carrier protein + Adenosine 3',5'-bisphosphate. CoA + Apo-[acyl-carrier protein] <=> Adenosine 3',5'-bisphosphate + Acyl-carrier protein (R01625, EC 2.7.8.7). Catalysed by holo-[acyl-carrier protein] synthase: acpS (MBRA_32970).
- Pyruvate => (S)-2-Acetolactate. (S)-2-Acetolactate + CO2 <=> 2 Pyruvate (R00226, EC 2.2.1.6). Catalysed by acetolactate synthase I/II/III large subunit: ilvB1 (MBRA_48530), MBRA_55630, MBRA_02260, MBRA_05880, MBRA_12720, MBRA_14710, ilvX (MBRA_20580); acetolactate synthase I/III small subunit: ilvH (MBRA_48520).
- (S)-2-Acetolactate => (R)-2,3-Dihydroxy-3-methylbutanoate. (R)-2,3-Dihydroxy-3-methylbutanoate + NADP+ <=> (S)-2-Acetolactate + NADPH + H+ (R04439, EC 1.1.1.86). Catalysed by ketol-acid reductoisomerase: ilvC (MBRA_48510).
- (R)-2,3-Dihydroxy-3-methylbutanoate => 3-Methyl-2-oxobutanoic acid. (R)-2,3-Dihydroxy-3-methylbutanoate <=> 3-Methyl-2-oxobutanoic acid + H2O (R04441, EC 4.2.1.9). Catalysed by dihydroxy-acid dehydratase: ilvD (MBRA_13340).
- Pantetheine => Pantetheine 4'-phosphate. ATP + Pantetheine <=> ADP + Pantetheine 4'-phosphate (R02971, EC 2.7.1.33). Catalysed by type I pantothenate kinase: coaA; type III pantothenate kinase: coaX.
- N-((R)-Pantothenoyl)-L-cysteine => (R)-4'-Phosphopantothenoyl-L-cysteine. ATP + N-((R)-Pantothenoyl)-L-cysteine <=> ADP + (R)-4'-Phosphopantothenoyl-L-cysteine (R04391, EC 2.7.1.33). Catalysed by type I pantothenate kinase: coaA; type III pantothenate kinase: coaX.

Modules complete in this genome
- Valine/isoleucine biosynthesis, pyruvate => valine / 2-oxobutanoate => isoleucine (M00019)
- Pantothenate biosynthesis, valine/L-aspartate => pantothenate (M00119)
- Coenzyme A biosynthesis, pantothenate => CoA (M00120)
